Klebsiella pneumoniae Bckp206

Carbohydrate-active enzymes of this genome, by CAZy family (locus or protein name [GenBank protein]).
Taxonomy ID: 573
Lineage: cellular organisms; Bacteria; Pseudomonadati; Pseudomonadota; Gammaproteobacteria; Enterobacterales; Enterobacteriaceae; Klebsiella; complex; Klebsiella pneumoniae
Glycoside Hydrolases (GH) in 60 proteins; GlycosylTransferases (GT) in 45 proteins; Polysaccharide Lyases (PL) in 1 proteins; Carbohydrate Esterases (CE) in 5 proteins; Carbohydrate-Binding Modules (CBM) in 13 proteins

GH1 (7): HC704_03935 [QIV43163.1]; HC704_04445 [QIV43252.1]; HC704_16955 [QIV45501.1]; HC704_11135 [QIV44450.1]; HC704_05445 [QIV43443.1]; HC704_06525 [QIV43637.1]; HC704_05360 [QIV43426.1]
GH2 (1): HC704_12930 [QIV44775.1]
GH3 (2): HC704_15670 (NagZ) [QIV45268.1]; HC704_07835 (BglX) [QIV43874.1]
GH4 (7): HC704_00480 [QIV42510.1]; HC704_12505 [QIV44697.1]; HC704_22765 [QIV46547.1]; HC704_14610 [QIV45073.1]; HC704_14975 [QIV45141.1]; HC704_00105 [QIV42442.1]; HC704_23505 [QIV46681.1]
GH5+CBM35 (1): HC704_05355 [QIV43425.1]
GH8 (2): HC704_01230 (BcsZ) [QIV42650.1]; HC704_01190 [QIV42644.1]
GH13 (3): HC704_00910 [QIV42591.1]; HC704_08665 (AmyA) [QIV44021.1]; HC704_22755 (TreC) [QIV46545.1]
GH18 (1): HC704_15145 [QIV45175.1]
GH23 (5): HC704_21530 (SltY) [QIV46334.1]; HC704_09285 (EmtA) [QIV44130.1]; HC704_03665 (MltC) [QIV43112.1]; HC704_06235 (MltF) [QIV43580.1]; HC704_23805 [QIV46737.1]
GH23+CBM50+CBM50 (1): HC704_20330 (MltD) [QIV46117.1]
GH31 (2): HC704_16930 [QIV45496.1]; HC704_00470 (YicI) [QIV42508.1]
GH32 (2): HC704_18800 [QIV45829.1]; HC704_04385 [QIV47060.1]
GH36 (1): HC704_25005 [QIV46947.1]
GH37 (2): HC704_01295 (TreF) [QIV42661.1]; HC704_09295 [QIV44132.1]
GH42 (2): HC704_19255 [QIV45916.1]; HC704_22960 [QIV46584.1]
GH43 (1): HC704_20920 [QIV46216.1]
GH43+CBM91 (2): HC704_03570 [QIV43095.1]; HC704_22230 [QIV46457.1]
GH53 (1): HC704_19260 [QIV45917.1]
GH77 (1): HC704_01705 (MalQ) [QIV42742.1]
GH78 (1): HC704_11525 [QIV44524.1]
GH102 (1): HC704_04805 (MltA) [QIV43318.1]
GH103 (1): HC704_05535 (MltB) [QIV43461.1]
GH105 (1): HC704_08830 [QIV44045.1]
GH108 (1): HC704_14020 [QIV44970.1]
GH186 (2): HC704_15885 (MdoG) [QIV45305.1]; HC704_11225 [QIV44467.1]
GHnc (4): HC704_14665 [QIV45084.1]; HC704_00915 [QIV42592.1]; HC704_25575 [QIV47290.1]; HC704_15715 (YceG) [QIV45276.1]
GT2 (11): HC704_01410 (ArnC) [QIV42684.1]; HC704_00780 [QIV42568.1]; HC704_08290 [QIV43960.1]; HC704_00715 [QIV42555.1]; HC704_15880 (MdoH) [QIV45304.1]; HC704_01170 (BcsA) [QIV42640.1]; HC704_08270 [QIV43956.1]; HC704_00705 [QIV42553.1]; HC704_08280 [QIV43958.1]; HC704_23445 (PgaC) [QIV46669.1]; HC704_01220 (BcsA) [QIV47037.1]
GT4 (6): HC704_08275 [QIV43957.1]; HC704_00725 [QIV42557.1]; HC704_08170 [QIV43938.1]; HC704_00720 [QIV42556.1]; HC704_08195 [QIV43943.1]; HC704_08175 [QIV43939.1]
GT4+GT2 (1): HC704_22250 [QIV46460.1]
GT5 (1): HC704_01665 (GlgA) [QIV42734.1]
GT9 (5): HC704_00740 [QIV42560.1]; HC704_00730 (RfaQ) [QIV42558.1]; HC704_00755 (RfaC) [QIV42563.1]; HC704_00760 (RfaF) [QIV42564.1]; HC704_15250 [QIV47170.1]
GT19 (1): HC704_20485 (LpxB) [QIV46140.1]
GT20 (1): HC704_08815 (OtsA) [QIV44042.1]
GT26 (1): HC704_24540 (RffM) [QIV46864.1]
GT28 (1): HC704_21020 (MurG) [QIV46236.1]
GT30 (1): HC704_00710 (WaaA) [QIV42554.1]
GT35 (2): HC704_01700 (MalP) [QIV42741.1]; HC704_01670 (GlgP) [QIV42735.1]
GT51 (4): HC704_06400 (PbpC) [QIV43612.1]; HC704_02540 (MtgA) [QIV42901.1]; HC704_01800 (MrcA) [QIV42761.1]; HC704_20645 (MrcB) [QIV46170.1]
GT56 (1): HC704_24550 [QIV46866.1]
GT73 (1): HC704_00750 [QIV42562.1]
GT83 (1): HC704_01425 (ArnT) [QIV42687.1]
GT111+GT8 (1): HC704_08260 [QIV43954.1]
GT119 (2): HC704_21025 (FtsW) [QIV46237.1]; HC704_17910 (MrdB) [QIV45661.1]
GT120 (1): HC704_24545 (WzyE) [QIV46865.1]
GT121 (1): HC704_00745 [QIV42561.1]
PL22 (1): HC704_04350 [QIV43235.1]
CE4 (1): HC704_12055 (PuuE) [QIV44616.1]
CE4+GH153 (1): HC704_23440 (PgaB) [QIV46668.1]
CE8 (1): HC704_17265 [QIV45562.1]
CE9 (1): HC704_17750 (NagA) [QIV45639.1]
CE11 (1): HC704_20990 (LpxC) [QIV46230.1]
CBM34+GH13 (1): HC704_19715 (MalZ) [QIV46006.1]
CBM41+CBM48+GH13 (1): HC704_20660 (PulA) [QIV46172.1]
CBM48+GH13 (2): HC704_01655 (GlgX) [QIV42732.1]; HC704_01650 (GlgB) [QIV42731.1]
CBM50 (4): HC704_08920 (MepM) [QIV44063.1]; HC704_05180 (NlpD) [QIV43390.1]; HC704_12325 (LysM) [QIV44665.1]; HC704_04010 [QIV43177.1]